Pathway: Glyoxylate and dicarboxylate metabolism - Aminipila luticellarii
KEGG pathway amij00630
Organism: Aminipila luticellarii (Prokaryotes > Bacteria > Clostridia > Aminipila)
Projected from a reference pathway through KEGG orthologs, so not all of it need apply to this organism.
Class: Metabolism > Carbohydrate metabolism

Reactions
* Acetyl-CoA => Acetoacetyl-CoA. 2 Acetyl-CoA <=> CoA + Acetoacetyl-CoA (R00238, EC 2.3.1.9). Catalysed by acetyl-CoA C-acetyltransferase: EQM06_00085, EQM06_12075.
* 2-Phosphoglycolate => Glycolate. 2-Phosphoglycolate + H2O <=> Glycolate + Orthophosphate (R01334, EC 3.1.3.18). Catalysed by phosphoglycolate phosphatase: EQM06_01045.
* Hydrogen peroxide => Oxygen. 2 Hydrogen peroxide <=> Oxygen + 2 H2O (R00009, EC 1.11.1.6). Catalysed by catalase: EQM06_06470.
* Hydroxypyruvate => D-Glycerate. D-Glycerate + NAD+ <=> Hydroxypyruvate + NADH + H+ (R01388, EC 1.1.1.29). Catalysed by glycerate dehydrogenase: EQM06_01345.
* Acetyl-CoA + Oxaloacetate <=> Citrate. Citrate + CoA <=> Acetyl-CoA + H2O + Oxaloacetate (R00351, EC 2.3.3.5). Catalysed by 2-methylcitrate synthase: EQM06_09855, EQM06_11955.
* Citrate <=> cis-Aconitate. Citrate <=> cis-Aconitate + H2O (R01325, EC 4.2.1.3). Catalysed by aconitate hydratase A / 2-methylisocitrate dehydratase: EQM06_08340.
* cis-Aconitate <=> Isocitrate. Isocitrate <=> cis-Aconitate + H2O (R01900, EC 4.2.1.3). Catalysed by aconitate hydratase A / 2-methylisocitrate dehydratase: EQM06_08340.
* Formate <=> CO2. Formate + NAD+ <=> H+ + CO2 + NADH (R00519, EC 1.17.1.9). Catalysed by formate dehydrogenase major subunit: EQM06_07165.
* Glycolate <=> Glyoxylate. Glycolate + NAD+ <=> Glyoxylate + NADH + H+ (R00717, EC 1.1.1.29). Catalysed by glycerate dehydrogenase: EQM06_01345.
* L-Glutamate => L-Glutamine. ATP + L-Glutamate + Ammonia <=> ADP + Orthophosphate + L-Glutamine (R00253, EC 6.3.1.2). Catalysed by glutamine synthetase: EQM06_07415, EQM06_12420.
